Metabolism and regulation

Organism: Hordeum vulgare
Source: Plant Reactome R-HVU-2744345; GO: metabolic process (GO:0008152)

Inferred computationally, by protein orthology, from the curated rice pathway; names of forms and residue numbers follow that pathway's proteins.

Contains the pathways:
- Generation of precursor metabolites and energy
- Amino acid metabolism
- Amine and polyamine biosynthesis
- Carbohydrate metabolism
- Cofactor biosyntheses
- Detoxification
- Hormone signaling, transport, and metabolism
- Secondary metabolism
- Fatty acid and lipid metabolism
- Inorganic nutrients metabolism
- Nucleotide metabolism
- Photorespiration

Members (sub-pathways included) (1047): HORVU.MOREX.r3.1HG0003100, HORVU.MOREX.r3.1HG0050920, HORVU.MOREX.r3.1HG0074720, HORVU.MOREX.r3.1HG0078980, HORVU.MOREX.r3.1HG0083710, HORVU.MOREX.r3.2HG0100130, HORVU.MOREX.r3.2HG0109400, HORVU.MOREX.r3.2HG0131120, HORVU.MOREX.r3.2HG0137310, HORVU.MOREX.r3.2HG0137360, HORVU.MOREX.r3.2HG0185220, HORVU.MOREX.r3.2HG0185830, HORVU.MOREX.r3.2HG0186720, HORVU.MOREX.r3.2HG0188320, HORVU.MOREX.r3.2HG0189730, HORVU.MOREX.r3.2HG0201360, HORVU.MOREX.r3.2HG0205290, HORVU.MOREX.r3.2HG0209180, HORVU.MOREX.r3.2HG0215330, HORVU.MOREX.r3.2HG0217860, HORVU.MOREX.r3.3HG0223500, HORVU.MOREX.r3.3HG0229730, HORVU.MOREX.r3.3HG0240760, HORVU.MOREX.r3.3HG0259360, HORVU.MOREX.r3.3HG0279880, HORVU.MOREX.r3.3HG0291730, HORVU.MOREX.r3.3HG0305070, HORVU.MOREX.r3.3HG0318130, HORVU.MOREX.r3.3HG0322770, HORVU.MOREX.r3.3HG0325680, HORVU.MOREX.r3.4HG0344680, HORVU.MOREX.r3.4HG0344800, HORVU.MOREX.r3.4HG0355210, HORVU.MOREX.r3.4HG0356370, HORVU.MOREX.r3.4HG0356750, HORVU.MOREX.r3.4HG0382300, HORVU.MOREX.r3.4HG0382400, HORVU.MOREX.r3.4HG0382550, HORVU.MOREX.r3.4HG0394560, HORVU.MOREX.r3.4HG0408520, HORVU.MOREX.r3.4HG0410300, HORVU.MOREX.r3.4HG0413410, HORVU.MOREX.r3.4HG0413640, HORVU.MOREX.r3.4HG0416200, HORVU.MOREX.r3.4HG0418140, HORVU.MOREX.r3.5HG0423750, HORVU.MOREX.r3.5HG0424290, HORVU.MOREX.r3.5HG0427880, HORVU.MOREX.r3.5HG0428060, HORVU.MOREX.r3.5HG0447100, HORVU.MOREX.r3.5HG0475380, HORVU.MOREX.r3.5HG0482470, HORVU.MOREX.r3.5HG0484640, HORVU.MOREX.r3.5HG0485940, HORVU.MOREX.r3.5HG0486560, HORVU.MOREX.r3.5HG0488920, HORVU.MOREX.r3.5HG0497130, HORVU.MOREX.r3.5HG0499370, HORVU.MOREX.r3.5HG0504200, HORVU.MOREX.r3.5HG0505590, HORVU.MOREX.r3.5HG0509790, HORVU.MOREX.r3.5HG0519530, HORVU.MOREX.r3.5HG0530310, HORVU.MOREX.r3.6HG0549920, HORVU.MOREX.r3.6HG0558390, HORVU.MOREX.r3.6HG0565410, HORVU.MOREX.r3.6HG0569410, HORVU.MOREX.r3.6HG0573760, HORVU.MOREX.r3.6HG0581020, HORVU.MOREX.r3.6HG0586640, HORVU.MOREX.r3.6HG0588230, HORVU.MOREX.r3.6HG0611990, HORVU.MOREX.r3.6HG0612050, HORVU.MOREX.r3.6HG0617610, HORVU.MOREX.r3.6HG0620450, HORVU.MOREX.r3.6HG0626440, HORVU.MOREX.r3.6HG0628930, HORVU.MOREX.r3.7HG0640950, HORVU.MOREX.r3.7HG0643080, HORVU.MOREX.r3.7HG0657290, HORVU.MOREX.r3.7HG0658050, HORVU.MOREX.r3.7HG0661920, HORVU.MOREX.r3.7HG0663740, HORVU.MOREX.r3.7HG0678210, HORVU.MOREX.r3.7HG0712940, HORVU.MOREX.r3.7HG0715660, HORVU.MOREX.r3.7HG0738300, HORVU.MOREX.r3.7HG0743370, HORVU.MOREX.r3.7HG0743390, HORVU.MOREX.r3.7HG0744600, HORVU.MOREX.r3.7HG0751260, HORVU.MOREX.r3.7HG0751650, HORVU.MOREX.r3.7HG0751660, LOC123394976, LOC123395029, LOC123395059, LOC123395090, LOC123395147, LOC123395157, LOC123395171, LOC123395219, LOC123395230, LOC123395340, LOC123395371, LOC123395373, LOC123395405, LOC123395411, LOC123395447, LOC123395552, LOC123395558, LOC123395626, LOC123395659, LOC123395664, LOC123395675, LOC123395676, LOC123395677, LOC123395705, LOC123395782, LOC123395802, LOC123395806, LOC123395841, LOC123395843, LOC123395880, LOC123395907, LOC123395940, LOC123396005, LOC123396020, LOC123396027, LOC123396030, LOC123396046, LOC123396079, LOC123396409, LOC123396494, LOC123396507, LOC123396671, LOC123396703, LOC123396782, LOC123396786, LOC123397407, LOC123397410, LOC123397496, LOC123397538, LOC123397555, LOC123397563, LOC123397666, LOC123397675, LOC123397779, LOC123397991, LOC123398002, LOC123398059, LOC123398126, LOC123398285, LOC123398418, LOC123398507, LOC123398509, LOC123398535, LOC123398536, LOC123398626, LOC123398655, LOC123398676, LOC123398873, LOC123398903, LOC123398917, LOC123398933, LOC123399101, LOC123399148, LOC123399213, LOC123399381, LOC123399396, LOC123399477, LOC123399557, LOC123399694, LOC123399705, LOC123399718, LOC123399757, LOC123399763, LOC123399764, LOC123399801, LOC123399815, LOC123399866, LOC123399885, LOC123399944, LOC123399966, LOC123399996, LOC123400021, LOC123400051, LOC123400076, LOC123400115, LOC123400142, LOC123400170, LOC123400213, LOC123400987, LOC123401012, LOC123401036, LOC123401068, LOC123401099, LOC123401100, LOC123401101, LOC123401111, LOC123401125, LOC123401133, LOC123401172, LOC123401217, LOC123401239, LOC123401240, LOC123401241, LOC123401282, LOC123401293, LOC123401301, LOC123401308, LOC123401312, LOC123401334, LOC123401350, LOC123401352, LOC123401360, LOC123401417, LOC123401438, LOC123401469, LOC123401470, LOC123401503, LOC123401526, LOC123401542, LOC123401565, LOC123401606, LOC123401611, LOC123401613, LOC123401641, LOC123401666, LOC123401680, LOC123401683, LOC123401702, LOC123401713, LOC123401718, LOC123401735, LOC123401798, LOC123401819, LOC123401852, LOC123401862, LOC123402123, LOC123402127, LOC123402132, LOC123402133, LOC123402152, LOC123402167, LOC123402169, LOC123402189, LOC123402200, LOC123402219, LOC123402226, LOC123402254, LOC123402269, LOC123402279, LOC123402283, LOC123402318, LOC123402338, LOC123402363, LOC123402427, LOC123402445, LOC123402558, LOC123402560, LOC123402579, LOC123402596, LOC123402751, LOC123402834, LOC123402838, LOC123402876, LOC123402906, LOC123402944, LOC123403017, LOC123403090, LOC123403301, LOC123403340, LOC123403342, LOC123403369, LOC123403397, LOC123403426, LOC123403434, LOC123403449, LOC123403463, LOC123403633, LOC123403689, LOC123403828, LOC123403938, LOC123403956, LOC123403961, LOC123403987, LOC123403997, LOC123404000, LOC123404029, LOC123404053, LOC123404107, LOC123404127, LOC123404168, LOC123404177, LOC123404195, LOC123404242, LOC123404245, LOC123404258, LOC123404301, LOC123404342, LOC123404400, LOC123404479, LOC123404537, LOC123404584, LOC123404754, LOC123405005, LOC123405224, LOC123405419, LOC123405501, LOC123405563, LOC123405779, LOC123405946, LOC123405979, LOC123405986, LOC123406003, LOC123406071, LOC123406086, LOC123406099, LOC123406139, LOC123406160, LOC123406191, LOC123406238, LOC123406258, LOC123406276, LOC123406314, LOC123406324, LOC123406345, LOC123406352, LOC123406357, LOC123406394, LOC123406934, LOC123406986, LOC123407041, LOC123407044, LOC123407056, LOC123407080, LOC123407106, LOC123407122, LOC123407136, LOC123407163, LOC123407209, LOC123407244, LOC123407287, LOC123407329, LOC123407335, LOC123407353, LOC123407417, LOC123407449, LOC123407462, LOC123407495, LOC123407561, LOC123407675, LOC123407720, LOC123407812, LOC123407818, LOC123407837, LOC123407889, LOC123407919, LOC123408114, LOC123408162, LOC123408163, LOC123408164, LOC123408227, LOC123408276, LOC123408513, LOC123408561, LOC123408573, LOC123408663, LOC123408708, LOC123408783, LOC123408793, LOC123408991, LOC123409249, LOC123409415, LOC123409616, LOC123409678, LOC123409759, LOC123409789, LOC123409794, LOC123409836, LOC123409846, LOC123409882, LOC123409968, LOC123409977, LOC123410001, LOC123410003, LOC123410028, LOC123410035, LOC123410068, LOC123410106, LOC123410164, LOC123410184, LOC123410203, LOC123410276, LOC123410286, LOC123410372, LOC123410379, LOC123410427, LOC123410506, LOC123410558, LOC123410571, LOC123410586, LOC123410636, LOC123410642, LOC123410648, LOC123410679, LOC123410703, LOC123410707, LOC123410774, LOC123410775, LOC123410776, LOC123410814, LOC123410884, LOC123410936, LOC123410945, LOC123410978, LOC123410987, LOC123410988, LOC123411159, LOC123411181, LOC123411184, LOC123411219, LOC123411259, LOC123411329, LOC123411372, LOC123411420, LOC123411460, LOC123411495, LOC123411503, LOC123411524, LOC123411584, LOC123411593, LOC123411768, LOC123411815, LOC123411871, LOC123411872, LOC123411953, LOC123412023, LOC123412063, LOC123412075, LOC123412116, LOC123412172, LOC123412178, LOC123412235, LOC123412317, LOC123412380, LOC123412409, LOC123412445, LOC123412454, LOC123412470, LOC123412483, LOC123412504, LOC123412543, LOC123412545, LOC123412549, LOC123412555, LOC123412582, LOC123412610, LOC123412624, LOC123412647, LOC123412685, LOC123412692, LOC123412722, LOC123412811, LOC123412922, LOC123412954, LOC123413070, LOC123413225, LOC123413261, LOC123413388, LOC123413492, LOC123413507, LOC123413551, LOC123413577, LOC123413594, LOC123413608, LOC123413622, LOC123413667, LOC123414958, LOC123415038, LOC123415190, LOC123416678, LOC123416694, LOC123418054, LOC123418768, LOC123420058, LOC123420070, LOC123421981, LOC123423686, LOC123424390, LOC123424400, LOC123424403, LOC123424424, LOC123424427, LOC123424496, LOC123424519, LOC123424523, LOC123424565, LOC123424572, LOC123424583, LOC123424595, LOC123424625, LOC123424646, LOC123424663, LOC123424673, LOC123424678, LOC123424679, LOC123424693, LOC123424790, LOC123424819, LOC123424878, LOC123424922, LOC123425074, LOC123425096, LOC123425108, LOC123425204, LOC123425251, LOC123425284, LOC123425299, LOC123425301, LOC123425321, LOC123425330, LOC123425387, LOC123425392, LOC123425415, LOC123425454, LOC123425470, LOC123425475, LOC123425502, LOC123425569, LOC123425576, LOC123425614, LOC123425618, LOC123425729, LOC123425773, LOC123425793, LOC123425835, LOC123425865, LOC123425948, LOC123425989, LOC123426009, LOC123426021, LOC123426144, LOC123426172, LOC123426254, LOC123426286, LOC123426298, LOC123426353, LOC123426366, LOC123426378, LOC123426428, LOC123426431, LOC123426441, LOC123426505, LOC123426549, LOC123426568, LOC123426572, LOC123426635, LOC123426701, LOC123426778, LOC123426793, LOC123426801, LOC123426843, LOC123426871, LOC123426905, LOC123426920, LOC123426924, LOC123426933, LOC123426938, LOC123426958, LOC123427010, LOC123427038, LOC123427126, LOC123427133, LOC123427136, LOC123427147, LOC123427169, LOC123427241, LOC123427251, LOC123427252, LOC123427253, LOC123427267, LOC123427269, LOC123427321, LOC123427358, LOC123427382, LOC123427410, LOC123427442, LOC123427448, LOC123427512, LOC123427543, LOC123427570, LOC123427573, LOC123427606, LOC123427785, LOC123427787, LOC123427818, LOC123427820, LOC123427845, LOC123427900, LOC123427906, LOC123427907, LOC123427944, LOC123427958, LOC123428004, LOC123428010, LOC123428026, LOC123428052, LOC123428054, LOC123428063, LOC123428100, LOC123428128, LOC123428129, LOC123428135, LOC123428161, LOC123428176, LOC123428211, LOC123428233, LOC123428270, LOC123428315, LOC123428341, LOC123428407, LOC123428437, LOC123428452, LOC123428456, LOC123429115, LOC123429122, LOC123429184, LOC123429185, LOC123429294, LOC123429328, LOC123429329, LOC123429362, LOC123429379, LOC123429422, LOC123429423, LOC123429424, LOC123429674, LOC123429862, LOC123430256, LOC123430344, LOC123430352, LOC123430407, LOC123430548, LOC123430627, LOC123430646, LOC123430673, LOC123430695, LOC123430933, LOC123430999, LOC123431051, LOC123431053, LOC123431066, LOC123431112, LOC123431155, LOC123431291, LOC123431332, LOC123431353, LOC123431360, LOC123431441, LOC123431466, LOC123431486, LOC123432180, LOC123432695, LOC123433374, LOC123433416, LOC123433959, LOC123435209, LOC123435241, LOC123435480, LOC123435585, LOC123435737, LOC123436178, LOC123436322, LOC123436551, LOC123436626, LOC123436836, LOC123437679, LOC123438203, LOC123438230, LOC123438246, LOC123438304, LOC123438385, LOC123438401, LOC123439010, LOC123439087, LOC123439134, LOC123439191, LOC123439223, LOC123439232, LOC123439266, LOC123439470, LOC123439483, LOC123439716, LOC123439992, LOC123440008, LOC123440033, LOC123440158, LOC123440163, LOC123440173, LOC123440174, LOC123440209, LOC123440243, LOC123440306, LOC123440336, LOC123440356, LOC123440385, LOC123440527, LOC123440596, LOC123440599, LOC123440832, LOC123440894, LOC123440941, LOC123441011, LOC123441047, LOC123441054, LOC123441085, LOC123441095, LOC123441346, LOC123441390, LOC123441405, LOC123441475, LOC123441798, LOC123442173, LOC123442236, LOC123442344, LOC123442359, LOC123442367, LOC123442410, LOC123442412, LOC123442422, LOC123442431, LOC123442434, LOC123442440, LOC123442447, LOC123442615, LOC123442695, LOC123442705, LOC123442709, LOC123442723, LOC123442742, LOC123442759, LOC123442777, LOC123442790, LOC123442807, LOC123442849, LOC123442868, LOC123442889, LOC123442890, LOC123442908, LOC123442915, LOC123442945, LOC123442962, LOC123442975, LOC123443017, LOC123443018, LOC123443044, LOC123443052, LOC123443084, LOC123443097, LOC123443117, LOC123443188, LOC123443261, LOC123443287, LOC123443352, LOC123443355, LOC123443393, LOC123443436, LOC123443518, LOC123443649, LOC123443709, LOC123443743, LOC123443798, LOC123443950, LOC123443953, LOC123443962, LOC123443964, LOC123443983, LOC123444007, LOC123444026, LOC123444057, LOC123444098, LOC123444122, LOC123444126, LOC123444161, LOC123444170, LOC123444185, LOC123444218, LOC123444252, LOC123444277, LOC123444280, LOC123444301, LOC123444314, LOC123444346, LOC123444351, LOC123444411, LOC123444412, LOC123444425, LOC123444433, LOC123444451, LOC123444459, LOC123444487, LOC123444508, LOC123444610, LOC123444623, LOC123444625, LOC123444628, LOC123444648, LOC123444649, LOC123444699, LOC123444707, LOC123444782, LOC123444818, LOC123444834, LOC123444868, LOC123444873, LOC123444901, LOC123444909, LOC123444952, LOC123444999, LOC123445015, LOC123445016, LOC123445098, LOC123445218, LOC123445313, LOC123445314, LOC123445320, LOC123445343, LOC123445373, LOC123445402, LOC123445433, LOC123445453, LOC123445483, LOC123445490, LOC123445581, LOC123445639, LOC123445656, LOC123445667, LOC123445672, LOC123445679, LOC123445736, LOC123445823, LOC123446456, LOC123446507, LOC123446531, LOC123446559, LOC123446560, LOC123446670, LOC123446710, LOC123446734, LOC123446753, LOC123446919, LOC123446938, LOC123447016, LOC123447059, LOC123447061, LOC123447119, LOC123447149, LOC123447192, LOC123447327, LOC123447344, LOC123447382, LOC123447390, LOC123447423, LOC123447432, LOC123447439, LOC123447463, LOC123447464, LOC123447493, LOC123447497, LOC123447527, LOC123447564, LOC123447584, LOC123447636, LOC123447676, LOC123447690, LOC123447705, LOC123447720, LOC123447784, LOC123447787, LOC123447791, LOC123447797, LOC123447824, LOC123447876, LOC123447885, LOC123447922, LOC123447976, LOC123448035, LOC123448148, LOC123448149, LOC123448236, LOC123448346, LOC123448360, LOC123448372, LOC123448376, LOC123448435, LOC123448456, LOC123448465, LOC123448522, LOC123448543, LOC123448590, LOC123448609, LOC123448641, LOC123448679, LOC123448683, LOC123448743, LOC123448754, LOC123448783, LOC123448838, LOC123448864, LOC123448899, LOC123448911, LOC123448912, LOC123448917, LOC123448945, LOC123448947, LOC123448959, LOC123448960, LOC123448990, LOC123449002, LOC123449003, LOC123449042, LOC123449043, LOC123449056, LOC123449070, LOC123449079, LOC123449081, LOC123449082, LOC123449125, LOC123449126, LOC123449129, LOC123449140, LOC123449150, LOC123449162, LOC123449167, LOC123449210, LOC123449264, LOC123449266, LOC123449286, LOC123449395, LOC123449441, LOC123449453, LOC123449517, LOC123449536, LOC123449540, LOC123449548, LOC123449574, LOC123449608, LOC123449615, LOC123449618, LOC123449624, LOC123449640, LOC123449648, LOC123449651, LOC123449659, LOC123449686, LOC123449737, LOC123449744, LOC123449752, LOC123449754, LOC123449763, LOC123449765, LOC123449789, LOC123449819, LOC123449831, LOC123449848, LOC123449904, LOC123449918, LOC123449927, LOC123449931, LOC123449947, LOC123449979, LOC123450035, LOC123450036, LOC123450037, LOC123450117, LOC123450253, LOC123450578, LOC123450602, LOC123450661, LOC123450947, LOC123450991, LOC123451037, LOC123451083, LOC123451107, LOC123451137, LOC123451189, LOC123451209, LOC123451250, LOC123451451, LOC123451499, LOC123451806, LOC123451814, LOC123451848, LOC123451896, LOC123451908, LOC123451918, LOC123451926, LOC123451941, LOC123451949, LOC123451990, LOC123452046, LOC123452068, LOC123452108, LOC123452113, LOC123452116, LOC123452146, LOC123452176, LOC123452179, LOC123452193, LOC123452253, LOC123452310, LOC123452336, LOC123452349, LOC123452378, LOC123452432, LOC123452510, LOC123452513, LOC123452516, LOC123452543, LOC123452547, LOC123452579, LOC123452610, LOC123452611, LOC123452612, LOC123452617, LOC123452683, LOC123452695, LOC123452720, LOC123452721, LOC123452736, LOC123452795, LOC123452848, LOC123452851, LOC123452883, LOC123452885, LOC123452931, LOC123452967, LOC123452988, LOC123453018, LOC123453101, LOC123453109, LOC123453127, LOC123453128, LOC123453162, LOC123453163, LOC123453193
Oryza sativa Japonica Group genes: CPK13, CPK5, RBOHE, RBOHF